Peptidoglycan biosynthesis in Nicoletella semolina

Class: Cell wall biogenesis. Proteins placed by automatic annotation (unreviewed entries).

Member: D-alanine--D-alanine ligase (EC 6.3.2.4). Genes: ddl (EV693_106126, A0A4V2SJY7)
  2 D-alanine + ATP = D-alanyl-D-alanine + ADP + phosphate + H(+) [RHEA:11224]
Member: UDP-N-acetylmuramate dehydrogenase (EC 1.3.1.98). Genes: murB (EV693_10698, A0A4R2N905)
  UDP-N-acetyl-alpha-D-muramate + NADP(+) = UDP-N-acetyl-3-O-(1-carboxyvinyl)-alpha-D-glucosamine + NADPH + H(+) [RHEA:12248]
Member: glutamate racemase (EC 5.1.1.3). Genes: murI (EV693_11554, A0A4R2N588)
  L-glutamate = D-glutamate [RHEA:12813]
Member: UDP-N-acetylmuramoyl-L-alanine--D-glutamate ligase (EC 6.3.2.9). Genes: murD (EV693_102186, A0A4V2SK77)
  UDP-N-acetyl-alpha-D-muramoyl-L-alanine + D-glutamate + ATP = UDP-N-acetyl-alpha-D-muramoyl-L-alanyl-D-glutamate + ADP + phosphate + H(+) [RHEA:16429]
Member: UDP-N-acetylglucosamine 1-carboxyvinyltransferase (EC 2.5.1.7). Genes: murA (EV693_101187, A0A4R2NCS4)
  phosphoenolpyruvate + UDP-N-acetyl-alpha-D-glucosamine = UDP-N-acetyl-3-O-(1-carboxyvinyl)-alpha-D-glucosamine + phosphate [RHEA:18681]
Member: UDP-N-acetylmuramate--L-alanine ligase (EC 6.3.2.8). Genes: murC (EV693_102183, A0A4R2NBJ4)
  UDP-N-acetyl-alpha-D-muramate + L-alanine + ATP = UDP-N-acetyl-alpha-D-muramoyl-L-alanine + ADP + phosphate + H(+) [RHEA:23372]
Member: UDP-N-acetylmuramoyl-L-alanyl-D-glutamate--2,6-diaminopimelate ligase (EC 6.3.2.13). Genes: murE (EV693_1123, A0A4R2N679)
  UDP-N-acetyl-alpha-D-muramoyl-L-alanyl-D-glutamate + meso-2,6-diaminopimelate + ATP = UDP-N-acetyl-alpha-D-muramoyl-L-alanyl-gamma-D-glutamyl-meso-2,6-diaminopimelate + ADP + phosphate + H(+) [RHEA:23676]
Member: peptidoglycan glycosyltransferase (EC 2.4.99.28). Genes: mrdB (EV693_10887, A0A4R2N7V8), mtgA (EV693_10745, A0A4R2N889), EV693_10236 (A0A4R2NB42), EV693_102279 (A0A4R2NBQ3), ftsW (EV693_102185, A0A4R2NBV0)
  [GlcNAc-(1->4)-Mur2Ac(oyl-L-Ala-gamma-D-Glu-L-Lys-D-Ala-D-Ala)](n)-di-trans,octa-cis-undecaprenyl diphosphate + beta-D-GlcNAc-(1->4)-Mur2Ac(oyl-L-Ala-gamma-D-Glu-L-Lys-D-Ala-D-Ala)-di-trans,octa-cis-undecaprenyl diphosphate = [GlcNAc-(1->4)-Mur2Ac(oyl-L-Ala-gamma-D-Glu-L-Lys-D-Ala-D-Ala)](n+1)-di-trans,octa-cis-undecaprenyl diphosphate + di-trans,octa-cis-undecaprenyl diphosphate + H(+) [RHEA:23708]
Member: UDP-N-acetylmuramoyl-tripeptide--D-alanyl-D-alanine ligase (EC 6.3.2.10). Genes: murF (EV693_1122, A0A4R2N618)
  D-alanyl-D-alanine + UDP-N-acetyl-alpha-D-muramoyl-L-alanyl-gamma-D-glutamyl-meso-2,6-diaminopimelate + ATP = UDP-N-acetyl-alpha-D-muramoyl-L-alanyl-gamma-D-glutamyl-meso-2,6-diaminopimeloyl-D-alanyl-D-alanine + ADP + phosphate + H(+) [RHEA:28374]
Member: phospho-N-acetylmuramoyl-pentapeptide-transferase (EC 2.7.8.13). Genes: mraY (EV693_102187, A0A4R2NBN7)
  UDP-N-acetyl-alpha-D-muramoyl-L-alanyl-gamma-D-glutamyl-meso-2,6-diaminopimeloyl-D-alanyl-D-alanine + di-trans,octa-cis-undecaprenyl phosphate = di-trans,octa-cis-undecaprenyl diphospho-N-acetyl-alpha-D-muramoyl-L-alanyl-D-glutamyl-meso-2,6-diaminopimeloyl-D-alanyl-D-alanine + UMP [RHEA:28386]
Member: undecaprenyldiphospho-muramoylpentapeptide beta-N-acetylglucosaminyltransferase (EC 2.4.1.227). Genes: murG (EV693_102184, A0A4R2NBT7)
  di-trans,octa-cis-undecaprenyl diphospho-N-acetyl-alpha-D-muramoyl-L-alanyl-D-glutamyl-meso-2,6-diaminopimeloyl-D-alanyl-D-alanine + UDP-N-acetyl-alpha-D-glucosamine = di-trans,octa-cis-undecaprenyl diphospho-[N-acetyl-alpha-D-glucosaminyl-(1->4)]-N-acetyl-alpha-D-muramoyl-L-alanyl-D-glutamyl-meso-2,6-diaminopimeloyl-D-alanyl-D-alanine + UDP + H(+) [RHEA:31227]
Other members. Genes: ftsI (EV693_1124, A0A4R2N601), murJ (EV693_11075, A0A4R2N791), mrdA (EV693_10886, A0A4R2N7U0), EV693_10156 (A0A4R2NC81), EV693_10889 (A0A4V2SJV2)
